Porphyrin metabolism - Acidimicrobium ferrooxidans
KEGG pathway afo00860
Organism: Acidimicrobium ferrooxidans (Prokaryotes > Bacteria > Actinomycetota > Acidimicrobium)
Genes are placed on KEGG's reference pathway by orthology. The organism may not use every step.
Only part of this genome's gene assignments is listed here.
Class: Metabolism > Metabolism of cofactors and vitamins

[Heme biosynthesis, bacteria, glutamyl-tRNA => coproporphyrin III => heme (module M00926, complete in this genome)]
1. L-Glutamyl-tRNA(Glu) => (S)-4-Amino-5-oxopentanoate. L-Glutamyl-tRNA(Glu) + NADPH + H+ <=> (S)-4-Amino-5-oxopentanoate + tRNA(Glu) + NADP+ (R04109, EC 1.2.1.70). Catalysed by glutamyl-tRNA reductase: Afer_0249.
2. (S)-4-Amino-5-oxopentanoate => 5-Aminolevulinate. 5-Aminolevulinate <=> (S)-4-Amino-5-oxopentanoate (R02272, EC 5.4.3.8). Catalysed by glutamate-1-semialdehyde 2,1-aminomutase: Afer_0253, Afer_1983.
3. 5-Aminolevulinate => Porphobilinogen. 2 5-Aminolevulinate <=> Porphobilinogen + 2 H2O (R00036, EC 4.2.1.24). Catalysed by porphobilinogen synthase: Afer_0252.
4. Porphobilinogen => Hydroxymethylbilane. 4 Porphobilinogen + H2O <=> Hydroxymethylbilane + 4 Ammonia (R00084, EC 2.5.1.61). Catalysed by hydroxymethylbilane synthase: Afer_0250.
5. Hydroxymethylbilane => Uroporphyrinogen III. Hydroxymethylbilane <=> Uroporphyrinogen III + H2O (R03165, EC 4.2.1.75). Catalysed by uroporphyrinogen III methyltransferase / synthase: Afer_0251.
6. Uroporphyrinogen III => Coproporphyrinogen III. Uroporphyrinogen III <=> Coproporphyrinogen III + 4 CO2 (R03197, EC 4.1.1.37). Catalysed by uroporphyrinogen decarboxylase: Afer_1830.
7. Coproporphyrinogen III => Coproporphyrin III. Coproporphyrinogen III + 3 Oxygen <=> Coproporphyrin III + 3 Hydrogen peroxide (R04178, EC 1.3.3.15). Catalysed by protoporphyrinogen/coproporphyrinogen III oxidase: Afer_1831.
8. Coproporphyrin III => Fe-coproporphyrin III. Fe-coproporphyrin III + 2 H+ <=> Coproporphyrin III + Fe2+ (R11329, EC 4.99.1.9). Catalysed by protoporphyrin/coproporphyrin ferrochelatase: Afer_1519.
9. Fe-coproporphyrin III => Heme. Fe-coproporphyrin III + 2 Hydrogen peroxide <=> Heme + 2 CO2 + 4 H2O (R11522, EC 1.3.98.5). Catalysed by hydrogen peroxide-dependent heme synthase: Afer_1843.

[Cobalamin biosynthesis, anaerobic, uroporphyrinogen III => sirohydrochlorin => cobyrinate a,c-diamide (module M00924, partly present)]
1. Uroporphyrinogen III => Precorrin 2. 2 S-Adenosyl-L-methionine + Uroporphyrinogen III <=> 2 S-Adenosyl-L-homocysteine + Precorrin 2 (R03194, EC 2.1.1.107). Catalysed by uroporphyrinogen III methyltransferase / synthase: Afer_0251.
2. Precorrin 2 => Sirohydrochlorin. Reaction R03947.
3. Sirohydrochlorin => Cobalt-sirohydrochlorin. Sirohydrochlorin + Cobalt ion <=> Cobalt-sirohydrochlorin + 2 H+ (R05807, EC 4.99.1.3). Catalysed by sirohydrochlorin cobaltochelatase: Afer_0799.
4. Cobalt-sirohydrochlorin => Cobalt-factor III. Cobalt-sirohydrochlorin + S-Adenosyl-L-methionine <=> Cobalt-factor III + S-Adenosyl-L-homocysteine (R05808, EC 2.1.1.151). Catalysed by precorrin-2/cobalt-factor-2 C20-methyltransferase: Afer_0535.
5. Cobalt-factor III => Cobalt-precorrin 4. S-Adenosyl-L-methionine + Cobalt-factor III + Reduced acceptor <=> S-Adenosyl-L-homocysteine + Cobalt-precorrin 4 + Acceptor (R11580, EC 2.1.1.272). Catalysed by cobalt-precorrin 5A hydrolase / cobalt-factor III methyltransferase / precorrin-3B C17-methyltransferase: Afer_0802.
6. Cobalt-precorrin 4 => Cobalt-precorrin 5A. Cobalt-precorrin 4 + S-Adenosyl-L-methionine <=> Cobalt-precorrin 5A + S-Adenosyl-L-homocysteine (R05810, EC 2.1.1.271). Catalysed by precorrin-4/cobalt-precorrin-4 C11-methyltransferase: Afer_0806.
7. Cobalt-precorrin 5A => Cobalt-precorrin 5B. Cobalt-precorrin 5A + H2O <=> Cobalt-precorrin 5B + Acetaldehyde (R07772, EC 3.7.1.12). Catalysed by cobalt-precorrin 5A hydrolase / cobalt-factor III methyltransferase / precorrin-3B C17-methyltransferase: Afer_0802.
8. Cobalt-precorrin 5B => Cobalt-precorrin 6. Cobalt-precorrin 5B + S-Adenosyl-L-methionine <=> Cobalt-precorrin 6 + S-Adenosyl-L-homocysteine (R07773, EC 2.1.1.195). Catalysed by cobalt-precorrin-5B (C1)-methyltransferase: Afer_0807.
9. Cobalt-precorrin 6 => Cobalt-dihydro-precorrin 6. Reaction R05812.
10. Cobalt-dihydro-precorrin 6 => Cobalt-precorrin 7. Cobalt-dihydro-precorrin 6 + S-Adenosyl-L-methionine <=> Cobalt-precorrin 7 + S-Adenosyl-L-homocysteine + CO2 (R07774, EC 2.1.1.196). Catalysed by precorrin-6B C5,15-methyltransferase / cobalt-precorrin-6B C5,C15-methyltransferase: Afer_0808.
11. Cobalt-precorrin 7 => Cobalt-precorrin 8. Cobalt-precorrin 7 + S-Adenosyl-L-methionine <=> Cobalt-precorrin 8 + S-Adenosyl-L-homocysteine (R07775, EC 2.1.1.289). Catalysed by precorrin-6B C5,15-methyltransferase / cobalt-precorrin-6B C5,C15-methyltransferase: Afer_0808.
12. Cobalt-precorrin 8 <=> Cobyrinate (R05814, EC 5.4.99.60). Catalysed by precorrin-8X/cobalt-precorrin-8 methylmutase: Afer_0800.
13. Cobyrinate => Cob(II)yrinate a,c diamide. Cobyrinate + 2 L-Glutamine + 2 ATP + 2 H2O <=> Cob(II)yrinate a,c diamide + 2 L-Glutamate + 2 ADP + 2 Orthophosphate (R05815, EC 6.3.5.11). Catalysed by cobyrinic acid a,c-diamide synthase: Afer_0805.

[Heme biosynthesis, plants and bacteria, glutamate => heme (module M00121, partly present)]
1. L-Glutamate => L-Glutamyl-tRNA(Glu). tRNA(Glu) + L-Glutamate + ATP <=> L-Glutamyl-tRNA(Glu) + Diphosphate + AMP (R05578, EC 6.1.1.17). Catalysed by glutamyl-tRNA synthetase: Afer_1528.
2. L-Glutamyl-tRNA(Glu) => (S)-4-Amino-5-oxopentanoate. Reaction R04109 (Afer_0249), as in step 1 of module M00926.
3. (S)-4-Amino-5-oxopentanoate => 5-Aminolevulinate. Reaction R02272 (Afer_0253, Afer_1983), as in step 2 of module M00926.
4. 5-Aminolevulinate => Porphobilinogen. Reaction R00036 (Afer_0252), as in step 3 of module M00926.
5. Porphobilinogen => Hydroxymethylbilane. Reaction R00084 (Afer_0250), as in step 4 of module M00926.
6. Hydroxymethylbilane => Uroporphyrinogen III. Reaction R03165 (Afer_0251), as in step 5 of module M00926.
7. Uroporphyrinogen III => Coproporphyrinogen III. Reaction R03197 (Afer_1830), as in step 6 of module M00926.
8. Coproporphyrinogen III => Protoporphyrinogen IX. Reaction R03220 or R06895.
9. Protoporphyrinogen IX => Protoporphyrin. Protoporphyrinogen IX + 3 Oxygen <=> Protoporphyrin + 3 Hydrogen peroxide (R03222, EC 1.3.3.4). Catalysed by protoporphyrinogen/coproporphyrinogen III oxidase: Afer_1831.
10. Protoporphyrin => Heme. Protoporphyrin + Fe2+ <=> Heme + 2 H+ (R00310, EC 4.98.1.1). Catalysed by protoporphyrin/coproporphyrin ferrochelatase: Afer_1519.

[Cobalamin biosynthesis, cobyrinate a,c-diamide => cobalamin (module M00122, partly present)]
1. Cob(II)yrinate a,c diamide => Adenosyl cobyrinate a,c diamide. 2 ATP + 2 Cob(II)yrinate a,c diamide + [Reduced NADPH---hemoprotein reductase] <=> 2 Triphosphate + 2 Adenosyl cobyrinate a,c diamide + [Oxidized NADPH---hemoprotein reductase] (R12184, EC 2.5.1.17). Catalysed by cob(I)alamin adenosyltransferase: Afer_0722; cob(I)alamin adenosyltransferase: Afer_0804.
2. Adenosyl cobyrinate a,c diamide => Adenosyl cobyrinate hexaamide. Adenosyl cobyrinate a,c diamide + 4 L-Glutamine + 4 ATP + 4 H2O <=> Adenosyl cobyrinate hexaamide + 4 L-Glutamate + 4 Orthophosphate + 4 ADP (R05225, EC 6.3.5.10). Catalysed by adenosylcobyric acid synthase: Afer_0815.
3. Adenosyl cobyrinate hexaamide => Adenosyl cobinamide. ATP + Adenosyl cobyrinate hexaamide + (R)-1-Aminopropan-2-ol <=> ADP + Orthophosphate + Adenosyl cobinamide (R07302, EC 6.3.1.10). Catalysed by adenosylcobinamide-phosphate synthase: Afer_0538.
4. Adenosyl cobinamide => Adenosyl cobinamide phosphate. Adenosyl cobinamide + ATP <=> Adenosyl cobinamide phosphate + ADP (R05221, EC 2.7.1.156). Catalysed by adenosylcobinamide kinase / adenosylcobinamide-phosphate guanylyltransferase: Afer_0536. Alternatively: Adenosyl cobinamide + GTP <=> Adenosyl cobinamide phosphate + GDP (R06558, EC 2.7.1.156). Catalysed by adenosylcobinamide kinase / adenosylcobinamide-phosphate guanylyltransferase: Afer_0536.
  Alternative to steps 3-4: Adenosyl cobyrinate hexaamide => Adenosyl cobinamide phosphate. Adenosyl cobyrinate hexaamide + D-1-Aminopropan-2-ol O-phosphate + ATP <=> Adenosyl cobinamide phosphate + ADP + Orthophosphate (R06529, EC 6.3.1.10). Catalysed by adenosylcobinamide-phosphate synthase: Afer_0538.
5. Adenosyl cobinamide phosphate => Adenosine-GDP-cobinamide. Adenosyl cobinamide phosphate + GTP <=> Adenosine-GDP-cobinamide + Diphosphate (R05222, EC 2.7.7.62). Catalysed by adenosylcobinamide kinase / adenosylcobinamide-phosphate guanylyltransferase: Afer_0536.
6. New starting compound: Dimethylbenzimidazole => N1-(5-Phospho-alpha-D-ribosyl)-5,6-dimethylbenzimidazole. Nicotinate D-ribonucleotide + Dimethylbenzimidazole <=> Nicotinate + N1-(5-Phospho-alpha-D-ribosyl)-5,6-dimethylbenzimidazole + H+ (R04148, EC 2.4.2.21). Catalysed by nicotinate-nucleotide--dimethylbenzimidazole phosphoribosyltransferase: Afer_1832.
7. N1-(5-Phospho-alpha-D-ribosyl)-5,6-dimethylbenzimidazole => alpha-Ribazole. Reaction R04594.
8. Adenosine-GDP-cobinamide + alpha-Ribazole => Cobamide coenzyme. Cobamide coenzyme + GMP <=> Adenosine-GDP-cobinamide + alpha-Ribazole (R05223, EC 2.7.8.26). Catalysed by adenosylcobinamide-GDP ribazoletransferase: Afer_0537.

[Cobalamin biosynthesis, aerobic, uroporphyrinogen III => precorrin 2 => cobyrinate a,c-diamide (module M00925, partly present)]
1. Uroporphyrinogen III => Precorrin 2. Reaction R03194 (Afer_0251), as in step 1 of module M00924.
2. Precorrin 2 => Precorrin 3A. S-Adenosyl-L-methionine + Precorrin 2 <=> S-Adenosyl-L-homocysteine + Precorrin 3A + H+ (R03948, EC 2.1.1.130). Catalysed by precorrin-2/cobalt-factor-2 C20-methyltransferase: Afer_0535.
3. Precorrin 3A => Precorrin 3B. Reaction R05217.
4. Precorrin 3B => Precorrin 4. S-Adenosyl-L-methionine + Precorrin 3B <=> S-Adenosyl-L-homocysteine + Precorrin 4 (R05180, EC 2.1.1.131). Catalysed by cobalt-precorrin 5A hydrolase / cobalt-factor III methyltransferase / precorrin-3B C17-methyltransferase: Afer_0802.
5. Precorrin 4 => Precorrin 5. S-Adenosyl-L-methionine + Precorrin 4 <=> S-Adenosyl-L-homocysteine + Precorrin 5 (R05181, EC 2.1.1.133). Catalysed by precorrin-4/cobalt-precorrin-4 C11-methyltransferase: Afer_0806.
6. Precorrin 5 => Precorrin 6X. Reaction R05219.
7. Precorrin 6X => Precorrin 6Y. Reaction R05150.
8. Precorrin 6Y => Precorrin 8X. 2 S-Adenosyl-L-methionine + Precorrin 6Y <=> 2 S-Adenosyl-L-homocysteine + Precorrin 8X + CO2 (R05149, EC 2.1.1.132). Catalysed by precorrin-6B C5,15-methyltransferase / cobalt-precorrin-6B C5,C15-methyltransferase: Afer_0808.
9. Precorrin 8X <=> Hydrogenobyrinate (R05177, EC 5.4.99.61). Catalysed by precorrin-8X/cobalt-precorrin-8 methylmutase: Afer_0800.
10. Hydrogenobyrinate => Hydrogenobyrinate a,c diamide. Hydrogenobyrinate + 2 L-Glutamine + 2 ATP + 2 H2O <=> Hydrogenobyrinate a,c diamide + 2 Orthophosphate + 2 L-Glutamate + 2 ADP (R05224, EC 6.3.5.9). Catalysed by cobyrinic acid a,c-diamide synthase: Afer_0805.
11. Hydrogenobyrinate a,c diamide => Cob(II)yrinate a,c diamide. Hydrogenobyrinate a,c diamide + Cobalt ion + ATP + H2O <=> Cob(II)yrinate a,c diamide + Orthophosphate + ADP + H+ (R05227, EC 6.6.1.2). Catalysed by cobaltochelatase CobN: Afer_0816.

[Further reactions]
  Fe-coproporphyrin III => Heme. Fe-coproporphyrin III + 2 S-Adenosyl-L-methionine <=> Heme + 2 CO2 + 2 5'-Deoxyadenosine + 2 L-Methionine (R12002, EC 1.3.98.6). Catalysed by AdoMet-dependent heme synthase: Afer_1148.
  Cob(I)yrinate a,c diamide => Adenosyl cobyrinate a,c diamide. Cob(I)yrinate a,c diamide + ATP <=> Adenosyl cobyrinate a,c diamide + Triphosphate (R05220, EC 2.5.1.17). Catalysed by cob(I)alamin adenosyltransferase: Afer_0722; cob(I)alamin adenosyltransferase: Afer_0804.
  Uroporphyrinogen I => Coproporphyrinogen I. Uroporphyrinogen I <=> Coproporphyrinogen I + 4 CO2 (R04972, EC 4.1.1.37). Catalysed by uroporphyrinogen decarboxylase: Afer_1830.
  Protoporphyrin => Magnesium protoporphyrin. ATP + Protoporphyrin + Magnesium cation + H2O <=> ADP + Orthophosphate + Magnesium protoporphyrin + 2 H+ (R03877, EC 6.6.1.1). Catalysed by magnesium chelatase subunit D: Afer_0817; magnesium chelatase subunit I: Afer_0311.
  Fe2+ => Fe3+. Oxygen + 4 Fe2+ + 4 H+ <=> 4 Fe3+ + 2 H2O (R00078, EC 1.16.3.1). Catalysed by bacterioferritin: Afer_0127.
  Biliverdin => Bilirubin. Bilirubin + Oxidised coenzyme F420-(gamma-Glu)n <=> Biliverdin + Reduced coenzyme F420-(gamma-Glu)n (R12481, EC 1.3.98.-). Catalysed by F420H(2)-dependent biliverdin reductase: Afer_0584.
  Heme => Heme O. Heme + H2O + trans,trans-Farnesyl diphosphate <=> Heme O + Diphosphate (R07411, EC 2.5.1.141). Catalysed by heme o synthase: Afer_1711.
  Heme O => Heme A. Heme O + H2O + 2 Acceptor <=> Heme A + 2 Reduced acceptor (R07412, EC 1.17.99.9). Catalysed by heme a synthase: Afer_0193.
  Cob(I)alamin => Cobamide coenzyme. ATP + Cob(I)alamin <=> Triphosphate + Cobamide coenzyme (R01492, EC 2.5.1.17). Catalysed by cob(I)alamin adenosyltransferase: Afer_0722; cob(I)alamin adenosyltransferase: Afer_0804.
  Cobinamide => Adenosyl cobinamide. ATP + Cobinamide <=> Triphosphate + Adenosyl cobinamide (R07268, EC 2.5.1.17). Catalysed by cob(I)alamin adenosyltransferase: Afer_0722; cob(I)alamin adenosyltransferase: Afer_0804.

[Modules complete in this genome]
  Heme biosynthesis, bacteria, glutamyl-tRNA => coproporphyrin III => heme (M00926)
